D-ribose degradation in Subtercola vilae

Class: Carbohydrate metabolism. Proteins placed by automatic annotation (unreviewed entries).

Sub-pathway: D-ribose 5-phosphate from beta-D-ribopyranose
Step 2 of 2: ribokinase (EC 2.7.1.15). Genes: rbsK (D4765_13375, A0A4T2BXC2)
  D-ribose + ATP = D-ribose 5-phosphate + ADP + H(+) [RHEA:13697]
